Ethanolamine degradation in Caballeronia glebae

Class: Amine and polyamine degradation. Proteins placed by automatic annotation (unreviewed entries).

Member: ethanolamine ammonia-lyase (EC 4.3.1.7). Genes: eutC (AWB82_04139, A0A158BIC8), eutB (AWB82_04138, A0A158BIE0)
  ethanolamine = acetaldehyde + NH4(+) [RHEA:15313]
